Pathway: Two-component system - Lactiplantibacillus paraplantarum
KEGG pathway lpx02020
Organism: Lactiplantibacillus paraplantarum (Prokaryotes > Bacteria > Bacilli > Lactiplantibacillus)
Projected from a reference pathway through KEGG orthologs, so not all of it need apply to this organism.
Class: Environmental Information Processing > Signal transduction

[Interactions and regulation (reference wiring, genes placed by orthology)]
Orthophosphate is linked to ASU28_04395 [phoR] (relation type not given).
ASU28_04395 [phoR] activates ASU28_04390 [phoB1] by phosphorylation.
ASU28_00255 [vicK] activates ASU28_00250 [vicR] by phosphorylation.
Oxygen is linked to ASU28_06110 [nreB] (relation type not given).
ASU28_06110 [nreB] activates ASU28_06105 [nreC] by phosphorylation.
ASU28_06105 [nreC] induces expression of ASU28_06115 [nreA], ASU28_06110 [nreB], ASU28_06105 [nreC], narZ, narH, ASU28_06165 [narJ] and ASU28_06170 [narI].
ASU28_06390 [arlS] activates ASU28_06385 [arlR] by phosphorylation.
ASU28_02020 [agrC] group (ASU28_02020 [agrC], ASU28_02860 [agrC], ASU28_05520 [agrC], ASU28_12430 [agrC], ASU28_12520 [agrC], ASU28_14325 [agrC]) activates ASU28_02025 [agrA] group (ASU28_02025 [agrA], ASU28_02030 [agrA], ASU28_05525 [agrA], ASU28_11240 [agrA], ASU28_12515 [agrA], ASU28_14320 [agrA]) by phosphorylation.

[Genes]
ASU28_04395: histidine kinase [K07636; EC 2.7.13.3]
ASU28_04390: two-component system response regulator [K07658]
ASU28_04350: phosphate ABC transporter substrate-binding protein [K02040]
ASU28_04400: phosphate ABC transporter substrate-binding protein [K02040]
ASU28_00275: serine protease [K04771; EC 3.4.21.107]
ASU28_00255: PAS domain-containing sensor histidine kinase [K07652; EC 2.7.13.3]
ASU28_00250: PhoP family transcriptional regulator [K07668]
ASU28_00005: chromosomal replication initiator DnaA [K02313]
ASU28_08750: D-alanine--poly(phosphoribitol) ligase [K03367; EC 6.1.1.13]
ASU28_08745: D-alanyl-lipoteichoic acid biosynthesis protein DltB [K03739]
ASU28_05725: D-alanine--poly(phosphoribitol) ligase subunit 2 [K14188; EC 6.1.1.13]
ASU28_08740: D-alanine--poly(phosphoribitol) ligase subunit 2 [K14188; EC 6.1.1.13]
ASU28_08735: D-alanyl-lipoteichoic acid biosynthesis protein DltD [K03740]
ASU28_04175: hypothetical protein [K14205; EC 2.3.2.3]
ASU28_04505: D-alanyl-D-alanine dipeptidase [K08641; EC 3.4.13.22]
ASU28_01135: cytochrome C2 [K07260; EC 3.4.17.14]
ASU28_06390: histidine kinase [K18940; EC 2.7.13.3]
ASU28_06385: PhoB family transcriptional regulator [K18941]
ASU28_00730: [citrate [pro-3S]-lyase] ligase [K01910; EC 6.2.1.22]
ASU28_00725: citrate lyase [K01646]
ASU28_00720: citrate lyase subunit beta [K01644; EC 4.1.3.34]
ASU28_00715: citrate lyase subunit alpha [K01643; EC 2.8.3.10]
ASU28_00700: apo-citrate lyase phosphoribosyl-dephospho-CoA transferase [K05964; EC 2.7.7.61]
ASU28_00780: triphosphoribosyl-dephospho-CoA synthase [K05966; EC 2.4.2.52]
ASU28_00735: malate dehydrogenase [K00027; EC 1.1.1.38]
ASU28_13080: effector of murein hydrolase LrgA [K05338]
ASU28_13085: antiholin LrgB [K05339]
ASU28_14335: accessory regulator AgrB [K07813]
ASU28_02020: histidine kinase [K07706; EC 2.7.13.3]
ASU28_02860: hypothetical protein [K07706; EC 2.7.13.3]
ASU28_05520: histidine kinase [K07706; EC 2.7.13.3]
ASU28_12430: histidine kinase [K07706; EC 2.7.13.3]
ASU28_12520: histidine kinase [K07706; EC 2.7.13.3]
ASU28_14325: histidine kinase [K07706; EC 2.7.13.3]
ASU28_02025: two-component system response regulator [K07707]
ASU28_02030: two-component system response regulator [K07707]
ASU28_05525: two-component system response regulator [K07707]
ASU28_11240: two-component system response regulator [K07707]
ASU28_12515: two-component system response regulator [K07707]
ASU28_14320: two-component system response regulator [K07707]
narZ (ASU28_06155): nitrate reductase [K00370; EC 1.7.5.1, 1.7.99.-]
narH (ASU28_06160): nitrate reductase [K00371; EC 1.7.5.1, 1.7.99.-]
ASU28_06170: nitrate reductase [K00374; EC 1.7.5.1, 1.7.99.-]
ASU28_06165: nitrate reductase [K00373]
ASU28_08510: histidine kinase [K07778; EC 2.7.13.3]
ASU28_06110: histidine kinase [K07683; EC 2.7.13.3]
ASU28_06105: LuxR family transcriptional regulator [K07696]
ASU28_06115: NreA [K10851]
ASU28_06535: glutamine synthetase [K01915; EC 6.3.1.2]
ASU28_04585: RNA polymerase sigma-54 factor [K03092]
ASU28_14085: hypothetical protein [K07718; EC 2.7.13.3]
ASU28_00660: cytochrome D ubiquinol oxidase subunit I [K00425; EC 7.1.1.7]
ASU28_00655: cytochrome C oxidase assembly protein [K00426; EC 7.1.1.7]
ASU28_00430: UDP-N-acetyl glucosamine 2-epimerase [K01791; EC 5.1.3.14]
